Phospholipid biosynthesis in Rothia dentocariosa ATCC 17931

Genome GCF_000164695.2 (Actinomycetota); 4 of 8 orthologous groups present.

- PlsC, 1-acyl-sn-glycerol-3-phosphate acyltransferase (COG0204; EC 2.3.1.51): HMPREF0733_RS07880 (WP_013398829.1, 249 aa), HMPREF0733_RS08910 (WP_013399014.1, 226 aa), HMPREF0733_RS10270 (WP_013399251.1, 284 aa)
- CdsA, CDP-diglyceride synthetase (COG0575; EC 2.7.7.41): HMPREF0733_RS07285 (WP_013398725.1, 292 aa)
- Cls, Phosphatidylserine/phosphatidylglycerophosphate/cardiolipin synthase (COG1502; EC 2.7.8.8): HMPREF0733_RS05605 (WP_013398413.1, 492 aa)
- PgsA, Phosphatidylglycerophosphate synthase (COG0558; EC 2.7.8.5): HMPREF0733_RS06990 (WP_013398671.1, 264 aa), HMPREF0733_RS07465 (WP_013398757.1, 208 aa)
Not found in this genome: PlsB (COG2937), Psd (COG0688), PgpA (COG1267), PgpB (COG0671)
